3-phosphoinositide biosynthesis

Organism: Medicago truncatula
Source: MtruncatulaCyc table of 20230103 (computationally predicted pathway/genome database)

Identifier: PWY-6352
Synonyms: phosphatidylinositol-3,4-bisphosphate biosynthesis; phosphatidylinositol 3-phosphate biosynthesis; phosphatidylinositol-3,4,5-triphosphate biosynthesis
Pathway class: Phospholipid Biosynthesis
Linked pathways: myo-inositol -> myo-inositol biosynthesis
Evidence in the reference record: computational

Summary (from the reference record of this pathway):
Phosphoinositides play a key role in signal transduction in the eukaryotic cell, transmitting signals from the cell surface to modulate intracellular processes. One well known phosphoinositide pathway produces the secondary messengers D-myo-inositol (1,4,5)-trisphosphate and diacylglycerol and is described in D-myo-inositol (1,4,5)-trisphosphate biosynthesis.

The 3-phosphoinositide pathway described here is another one of the major pathways of intracellular signal transduction. At the center of this pathway are the phosphatidylinositol 3-kinases (PI 3-kinases), enzymes that produce the monophosphate phosphatidylinositol 3-phosphate, the bisphosphate phosphatidylinositol 3,4-bisphosphate and the trisphosphate phosphatidylinositol 3,4,5-trisphosphate, all important compounds in signaling cascades that influences a wide variety of cellular functions.

The 3-phosphoinositide pathway has been implicated in growth factor-dependent mitogenesis, membrane ruffling and glucose uptake, cell proliferation, oncogenic transformation, cell survival, cell migration, and intracellular protein trafficking. [PMID 8086005]. Some of the products of the PI 3-kinases, namely phosphatidylinositol 3,4-bisphosphate and the trisphosphate phosphatidylinositol 3,4,5-trisphosphate, are almost absent in quiescent cells but are produced rapidly upon stimulation by a variety of factors, suggesting a likely function as second messengers. In addition, these compounds do not seem to be substrates for phospholipases C [PMID 2553693], and it has been proposed that they may act via the activation of certain protein kinases such as Akt/RAC/PKB and certain protein kinase C isoforms [PMID 8181054, 7798235].

The enzymes responsible for the generation of 3' phosphoinositides, phosphatidylinositol 3-kinases, have been assigned to three classes based on structural similarity, substrate specificity, and probable mechanism of activation [PMID 9247130].

Class I is composed of heterodimeric enzymes, each containing one catalytic subunit, encoded by PIK3CA, PIK3CB, PIK3CG or PIK3CD, and one regulatory subunit, encoded by PIK3R1, PIK3R2, PIK3R3, PIK3R5 or PIK3R6. Even though all class I enzymes can phosphorylate in vitro phosphatidylinositol, a 1-phosphatidyl-1D-myo-inositol 4-phosphate and a 1-phosphatidyl-1D-myo-inositol 4,5-bisphosphate, only the later is beleived to be the in vivo substrate (EC 2.7.1.153).

Class II enzymes are monomeric proteins that are distinguished by a carboxy-terminal C2 (CalB) Ca2+-binding domain [PMID 9632630], and are encoded by PIK3C2A, PIK3C2B and PIK3C2G. They accept several types of substrates, and are the only mammalian enzyme thought to catalyze EC 2.7.1.154.

Class III enzymes are heterodimeric, composed of a catalytic subunit (PIK3C3) and a regulatory subunit (PIK3R4). These enzymes, which are homologs of the yeast Vps34p protein, can only phosphorylate an L-1-phosphatidyl-inositol (EC 2.7.1.137).

Reactions in order:
1. a CDP-diacylglycerol + myo-inositol => a 1-phosphatidyl-1D-myo-inositol + CMP + H+ (EC 2.7.8.11; 2.7.8.11-RXN)
   enzyme: phosphatidylinositol synthase, encoded by MtrunA17_Chr4g0036921
2. a 1-phosphatidyl-1D-myo-inositol + ATP => a 1-phosphatidyl-1D-myo-inositol 3-phosphate + ADP + H+ (EC 2.7.1.137; 1-PHOSPHATIDYLINOSITOL-3-KINASE-RXN)
   enzyme: phosphatidylinositol 3-kinase, encoded by MtrunA17_Chr5g0413431
3. a 1-phosphatidyl-1D-myo-inositol 3-phosphate + ATP => 1-phosphatidyl-1D-myo-inositol 3,5-bisphosphate + ADP + H+ (EC 2.7.1.150; 2.7.1.150-RXN)
   enzyme: phosphatidylinositol-3-phosphate 5-kinase, encoded by MtrunA17_Chr1g0200881, MtrunA17_Chr4g0044341, MtrunA17_Chr4g0069951, MtrunA17_Chr8g0345151
   follows step 4
4. 1-phosphatidyl-1D-myo-inositol 3,5-bisphosphate + H2O => a 1-phosphatidyl-1D-myo-inositol 3-phosphate + phosphate (EC 3.1.3; RXN-10938)
   enzyme: PI(3,5)P25'phosphatase, encoded by MtrunA17_Chr1g0154491, MtrunA17_Chr4g0014511, MtrunA17_Chr4g0045791, MtrunA17_Chr4g0069981, MtrunA17_Chr8g0344911
5. a 1-phosphatidyl-1D-myo-inositol + ATP => a 1-phosphatidyl-1D-myo-inositol 4-phosphate + ADP + H+ (EC 2.7.1.67; 1-PHOSPHATIDYLINOSITOL-KINASE-RXN)
   enzyme: phosphatidylinositol 4-kinase, encoded by MtrunA17_Chr3g0126781, MtrunA17_Chr3g0130091, MtrunA17_Chr3g0144371, MtrunA17_Chr5g0396531, MtrunA17_Chr5g0420771, MtrunA17_Chr7g0220391, MtrunA17_Chr7g0255481, MtrunA17_Chr7g0275661, MtrunA17_Chr8g0346901, MtrunA17_Chr8g0366091, MtrunA17_Chr8g0384191, MtrunA17_Chr8g0388301
   follows step 1
6. a 1-phosphatidyl-1D-myo-inositol 4-phosphate + ATP => a 1-phosphatidyl-1D-myo-inositol 4,5-bisphosphate + ADP + H+ (EC 2.7.1.68; 2.7.1.68-RXN)
   enzyme: phosphatidylinositol 4 phosphate 5 kinase, encoded by MtrunA17_Chr1g0171491, MtrunA17_Chr1g0180261, MtrunA17_Chr2g0316611, MtrunA17_Chr2g0316631, MtrunA17_Chr3g0082501, MtrunA17_Chr3g0085921, MtrunA17_Chr3g0114791, MtrunA17_Chr3g0115111, MtrunA17_Chr3g0131001, MtrunA17_Chr4g0055371, MtrunA17_Chr4g0059911, MtrunA17_Chr5g0398011, MtrunA17_Chr5g0398021, MtrunA17_Chr5g0424111, MtrunA17_Chr5g0424301, MtrunA17_Chr6g0467061, MtrunA17_Chr7g0233351, MtrunA17_Chr7g0256301, MtrunA17_Chr8g0336161, MtrunA17_Chr8g0353121, MtrunA17_Chr8g0377191, MtrunA17_Chr8g0377211, MtrunA17_Chr8g0377221, MtrunA17_Chr8g0377671, MtrunA17_Chr8g0380791, MtrunA17_Chr8g0382971, MtrunA17_Chr8g0383331, MtrunA17_Chr8g0383551, MtrunA17_Chr8g0385201, MtrunA17_Chr8g0385241
7. a 1-phosphatidyl-1D-myo-inositol 4,5-bisphosphate + ATP => 1-phosphatidyl-1D-myo-inositol 3,4,5-trisphosphate + ADP + H+ (EC 2.7.1.153; 2.7.1.153-RXN)
   no enzyme is linked to this step in the database
8. a 1-phosphatidyl-1D-myo-inositol 4-phosphate + ATP => a 1-phosphatidyl-1D-myo-inositol 3,4-bisphosphate + ADP + H+ (EC 2.7.1.154; 2.7.1.154-RXN)
   no enzyme is linked to this step in the database
   follows step 5

Genes (53): MtrunA17_Chr4g0036921, MtrunA17_Chr5g0413431, MtrunA17_Chr1g0200881, MtrunA17_Chr4g0044341, MtrunA17_Chr4g0069951, MtrunA17_Chr8g0345151, MtrunA17_Chr1g0154491, MtrunA17_Chr4g0014511, MtrunA17_Chr4g0045791, MtrunA17_Chr4g0069981, MtrunA17_Chr8g0344911, MtrunA17_Chr3g0126781, MtrunA17_Chr3g0130091, MtrunA17_Chr3g0144371, MtrunA17_Chr5g0396531, MtrunA17_Chr5g0420771, MtrunA17_Chr7g0220391, MtrunA17_Chr7g0255481, MtrunA17_Chr7g0275661, MtrunA17_Chr8g0346901, MtrunA17_Chr8g0366091, MtrunA17_Chr8g0384191, MtrunA17_Chr8g0388301, MtrunA17_Chr1g0171491, MtrunA17_Chr1g0180261, MtrunA17_Chr2g0316611, MtrunA17_Chr2g0316631, MtrunA17_Chr3g0082501, MtrunA17_Chr3g0085921, MtrunA17_Chr3g0114791, MtrunA17_Chr3g0115111, MtrunA17_Chr3g0131001, MtrunA17_Chr4g0055371, MtrunA17_Chr4g0059911, MtrunA17_Chr5g0398011, MtrunA17_Chr5g0398021, MtrunA17_Chr5g0424111, MtrunA17_Chr5g0424301, MtrunA17_Chr6g0467061, MtrunA17_Chr7g0233351, MtrunA17_Chr7g0256301, MtrunA17_Chr8g0336161, MtrunA17_Chr8g0353121, MtrunA17_Chr8g0377191, MtrunA17_Chr8g0377211, MtrunA17_Chr8g0377221, MtrunA17_Chr8g0377671, MtrunA17_Chr8g0380791, MtrunA17_Chr8g0382971, MtrunA17_Chr8g0383331, MtrunA17_Chr8g0383551, MtrunA17_Chr8g0385201, MtrunA17_Chr8g0385241
